# Peroxisome - Nitrososphaera viennensis
KEGG pathway nvn04146
Organism: Nitrososphaera viennensis (Prokaryotes > Archaea > Nitrososphaerota > Nitrososphaera)
Genes are placed on KEGG's reference pathway by orthology. The organism may not use every step.
Class: Cellular Processes > Transport and catabolism

Genes
mvk (NVIE_011870): mevalonate kinase [K00869; EC 2.7.1.36]
sodA (NVIE_030260): superoxide dismutase (Mn) [K04564; EC 1.15.1.1]
